A KEGG organism pathway
Organism: Pseudooceanicola algae (Prokaryotes > Bacteria > Alphaproteobacteria > Pseudooceanicola)
The steps and any description are KEGG's general ones. This genome's genes are matched to them by orthology.

Genes:
* cysE (PSAL_011450): Serine acetyltransferase [K00640; EC 2.3.1.30]
* pglC (PSAL_038160): exopolysaccharide production protein ExoY [K16566]

Name of this pathway: Exopolysaccharide biosynthesis - Pseudooceanicola algae
KEGG pathway palw00543
Class: Metabolism > Glycan biosynthesis and metabolism
